L-lysine biosynthesis via DAP pathway in Trinickia dabaoshanensis

Class: Amino-acid biosynthesis. Proteins placed by automatic annotation (unreviewed entries).

Sub-pathway: (S)-tetrahydrodipicolinate from L-aspartate
Step 1 of 4: aspartate kinase (EC 2.7.2.4). Genes: C0Z18_01095 (A0A2N7W315)
  L-aspartate + ATP = 4-phospho-L-aspartate + ADP [RHEA:23776]
Step 2 of 4: aspartate-semialdehyde dehydrogenase (EC 1.2.1.11). Genes: asd (C0Z18_24680, A0A2N7VGB2)
  L-aspartate 4-semialdehyde + phosphate + NADP(+) = 4-phospho-L-aspartate + NADPH + H(+) [RHEA:24284]
Step 3 of 4: 4-hydroxy-tetrahydrodipicolinate synthase (EC 4.3.3.7). Genes: dapA (C0Z18_07620, A0A2N7VX38), dapA (C0Z18_01215, A0A2N7W329)
  L-aspartate 4-semialdehyde + pyruvate = (2S,4S)-4-hydroxy-2,3,4,5-tetrahydrodipicolinate + H2O + H(+) [RHEA:34171]
Step 4 of 4: 4-hydroxy-tetrahydrodipicolinate reductase (EC 1.17.1.8). Genes: dapB (C0Z18_03180, A0A2N7W1C0)
  (S)-2,3,4,5-tetrahydrodipicolinate + NAD(+) + H2O = (2S,4S)-4-hydroxy-2,3,4,5-tetrahydrodipicolinate + NADH + H(+) [RHEA:35323]
  (S)-2,3,4,5-tetrahydrodipicolinate + NADP(+) + H2O = (2S,4S)-4-hydroxy-2,3,4,5-tetrahydrodipicolinate + NADPH + H(+) [RHEA:35331]

Sub-pathway: LL-2,6-diaminopimelate from (S)-tetrahydrodipicolinate (succinylase route)
Step 1 of 3: 2,3,4,5-tetrahydropyridine-2,6-dicarboxylate N-succinyltransferase (EC 2.3.1.117). Genes: dapD (C0Z18_00805, A0A2N7W2W8)
  (S)-2,3,4,5-tetrahydrodipicolinate + succinyl-CoA + H2O = (S)-2-succinylamino-6-oxoheptanedioate + CoA [RHEA:17325]
Step 3 of 3: succinyl-diaminopimelate desuccinylase (EC 3.5.1.18). Genes: dapE (C0Z18_00815, A0A2N7W2W9)
  N-succinyl-(2S,6S)-2,6-diaminopimelate + H2O = (2S,6S)-2,6-diaminopimelate + succinate [RHEA:22608]

Sub-pathway: DL-2,6-diaminopimelate from LL-2,6-diaminopimelate
Step 1 of 1: diaminopimelate epimerase (EC 5.1.1.7). Genes: dapF (C0Z18_11955, A0A2N7VSI8)
  (2S,6S)-2,6-diaminopimelate = meso-2,6-diaminopimelate [RHEA:15393]

Sub-pathway: L-lysine from DL-2,6-diaminopimelate
Step 1 of 1: diaminopimelate decarboxylase (EC 4.1.1.20). Genes: lysA (C0Z18_09415, A0A2N7VUC8)
  meso-2,6-diaminopimelate + H(+) = L-lysine + CO2 [RHEA:15101]
